D-alanine biosynthesis in Pelobium manganitolerans

Class: Amino-acid biosynthesis. Proteins placed by automatic annotation (unreviewed entries).

Sub-pathway: D-alanine from L-alanine
Step 1 of 1: alanine racemase (EC 5.1.1.1). Genes: BCY91_13320 (A0A419SAT0)
  L-alanine = D-alanine [RHEA:20249]
